Penicillin and cephalosporin biosynthesis - Rubrobacter xylanophilus
KEGG pathway rxy00311
Organism: Rubrobacter xylanophilus (Prokaryotes > Bacteria > Actinomycetota > Rubrobacter)
Projected from a reference pathway through KEGG orthologs, so not all of it need apply to this organism.
Class: Metabolism > Biosynthesis of other secondary metabolites

Penicillins (Penams) and cephalosporins (cephems) are beta-lactam antibiotics containing 6-aminopenicillanate (6-APA) and 7-aminocephalosporanate (7-ACA) nuclei, respectively. 6-APA and 7-ACA are key intermediates for a variety of semisynthetic penicillin and cephalosporin derivatives. Penicillins are produced only by fungi, while cephalosporins (including cephamycins) are produced by fungi and bacteria. Both antibiotics are synthesized from L-2-aminoadipate, L-cysteine and L-valine through a common pathway. It starts with the condensation of these three amino acids by the non-ribosomal peptide synthetase to form the tripeptide delta-(L-2-aminoadipyl)-L-cysteinyl-D-valine (ACV). The linear ACV tripeptide is then converted to bicyclic isopenicillin N by isopenicillin N synthase, in which the beta-lactam ring is formed. Isopenicillin N is the branch point of penicillin and cephalosporin pathways.

Reactions
  Cephalosporin C => (7R)-7-(5-Carboxy-5-oxopentanoyl)aminocephalosporinate. Cephalosporin C + H2O + Oxygen <=> (7R)-7-(5-Carboxy-5-oxopentanoyl)aminocephalosporinate + Ammonia + Hydrogen peroxide (R07400, EC 1.4.3.3). Catalysed by D-amino-acid oxidase: Rxyl_0526.
  Penicillin => 6-Aminopenicillanate. Penicillin + H2O <=> Carboxylate + 6-Aminopenicillanate (R02170, EC 3.5.1.11). Catalysed by penicillin G amidase: Rxyl_2001.
